Pathway: Fructose and mannose metabolism - Pauljensenia hongkongensis
KEGG pathway phon00051
Organism: Pauljensenia hongkongensis (Prokaryotes > Bacteria > Actinomycetota > Pauljensenia)
Projected from a reference pathway through KEGG orthologs, so not all of it need apply to this organism.
Only part of this genome's gene assignments is listed here.
Class: Metabolism > Carbohydrate metabolism

Reactions:
- D-Fructose 1,6-bisphosphate <=> D-Glyceraldehyde 3-phosphate. D-Fructose 1,6-bisphosphate <=> Glycerone phosphate + D-Glyceraldehyde 3-phosphate (R01068, EC 4.1.2.13). Catalysed by fructose-bisphosphate aldolase, class II: BH719_08450.
- D-Fructose 1-phosphate <=> Glycerone phosphate + D-Glyceraldehyde (R02568, EC 4.1.2.13). Catalysed by fructose-bisphosphate aldolase, class II: BH719_08450.
- L-Rhamnose <=> L-Rhamnulose (R02437, EC 5.3.1.14). Catalysed by L-rhamnose isomerase / sugar isomerase: BH719_03420.
